Polyprenyl Metabolism in actinobacterium LLX17
Subsystem of EMBL GEMs actinobacterium LLX17, a genome-scale metabolic model of actinobacterium LLX17. It holds 5 reactions and 2 genes.
The model file names no subsystems; reactions are grouped by the subsystem or pathway that their identifiers have in BiGG, VMH, KEGG or MetaCyc, so a group may be only a fragment of its pathway.

1. DCPDPS
   Farnesyl diphosphate + 7 Isopentenyl diphosphate → 7 Diphosphate + (E,E,E,E,E,E,E,Z,Z) Decaprenyl diphosphate  (cytosol)

2. UDPDPS2
   Isopentenyl diphosphate + (E,E,E,E,E,E,E,Z,Z) Decaprenyl diphosphate → Diphosphate + Undecaprenyl diphosphate  (cytosol)
   Genes: WP_023645574.1

3. Decaprenyl synthase, EC 2.5.1.91
   Farnesyl diphosphate + 7 Isopentenyl diphosphate → 7 Diphosphate + All trans Decaprenyl diphosphate  (cytosol)

4. Undecaprenyl-diphosphate synthase
   Isopentenyl diphosphate + All trans Decaprenyl diphosphate → Diphosphate + Undecaprenyl diphosphate  (cytosol)
   Genes: WP_023645574.1

5. 2C-methyl-D-erythritol 2,4 cyclodiphosphate dehydratase
   2-C-methyl-D-erythritol 2,4-cyclodiphosphate + H+ → 1-hydroxy-2-methyl-2-(E)-butenyl 4-diphosphate + H2O  (cytosol)
   Genes: WP_023646304.1

Genes: WP_023646304.1, WP_023645574.1